Reactions with no subsystem in Paraburkholderia fungorum (part 1 of 2)
Subsystem of Paraburkholderia_fungorum_MAG_06__testmultiplegenomes_RAST_fbamodel_SEED_model (TheMEMOLab/SalmonMicrobialGenomeAtlas_SMGA), a genome-scale metabolic model of Paraburkholderia fungorum. It holds 217 reactions and 157 genes.

1. succinate dehyrdogenase (rxn10126_c0)
   FADH2 + Ubiquinone-8 -> FAD + H+ + Ubiquinol-8  (cytosol_0)
   Genes: Paraburkholderia_fungorum_MAG_06__testmultiplegenomes.RAST.CDS.102 or Paraburkholderia_fungorum_MAG_06__testmultiplegenomes.RAST.CDS.103

2. Glycolate oxidase (rxn08655_c0)
   Glycolate + Ubiquinone-8 -> Glyoxalate + Ubiquinol-8  (cytosol_0)
   Genes: Paraburkholderia_fungorum_MAG_06__testmultiplegenomes.RAST.CDS.1013 and Paraburkholderia_fungorum_MAG_06__testmultiplegenomes.RAST.CDS.1012 and Paraburkholderia_fungorum_MAG_06__testmultiplegenomes.RAST.CDS.1014

3. aldehyde dehydrogenase (glyoxylate, NAD) (rxn05734_c0)
   H2O + NAD + Glyoxalate <-> NADH + 2 H+ + Oxalate  (cytosol_0)
   Genes: Paraburkholderia_fungorum_MAG_06__testmultiplegenomes.RAST.CDS.593 or Paraburkholderia_fungorum_MAG_06__testmultiplegenomes.RAST.CDS.1902 or Paraburkholderia_fungorum_MAG_06__testmultiplegenomes.RAST.CDS.62 or Paraburkholderia_fungorum_MAG_06__testmultiplegenomes.RAST.CDS.414 or Paraburkholderia_fungorum_MAG_06__testmultiplegenomes.RAST.CDS.698

4. RXN-13329 (rxn23589_c0)
   NH3 + Glyoxalate -> H2O + Iminoglycine  (cytosol_0)
   Genes: unknown gene

5. 3-Hydroxy-2-methylpropanoate:NAD+ oxidoreductase (rxn01480_c0), EC 1.1.1.31
   NAD + 3-Hydroxyisobutyrate <-> NADH + H+ + 3-Oxo-2-methylpropanoate  (cytosol_0)
   Genes: Paraburkholderia_fungorum_MAG_06__testmultiplegenomes.RAST.CDS.2447

6. protein dithiol NADP plus oxidoreductase (rxn06526_c0), EC 1.8.1.8
   NADP + Protein dithiol <-> NADPH + H+ + Protein disulfide  (cytosol_0)
   Genes: Paraburkholderia_fungorum_MAG_06__testmultiplegenomes.RAST.CDS.1134

7. FACOAL160(ISO) (rxn05250_c0), EC 6.2.1.3
   ATP + CoA + fa6 -> PPi + AMP + fa6coa  (cytosol_0)
   Genes: Paraburkholderia_fungorum_MAG_06__testmultiplegenomes.RAST.CDS.309 or Paraburkholderia_fungorum_MAG_06__testmultiplegenomes.RAST.CDS.1712 or Paraburkholderia_fungorum_MAG_06__testmultiplegenomes.RAST.CDS.1058 or Paraburkholderia_fungorum_MAG_06__testmultiplegenomes.RAST.CDS.1267 or Paraburkholderia_fungorum_MAG_06__testmultiplegenomes.RAST.CDS.621

8. Acyl carrier protein acetyltransferase (rxn05457_c0)
   CoA + Myristoyl-ACP <-> Myristoyl-CoA + ACP  (cytosol_0)
   Genes: Paraburkholderia_fungorum_MAG_06__testmultiplegenomes.RAST.CDS.1611

9. stearyl-ACP:[acyl-carrier-protein] transferase (rxn05459_c0), EC 2.3.1.3
   CoA + H+ + Octodecanoyl-ACP <-> strcoa + ACP  (cytosol_0)
   Genes: Paraburkholderia_fungorum_MAG_06__testmultiplegenomes.RAST.CDS.1611

10. acyl-[acyl-carrier-protein] synthetase  (n-C16:1) (rxn08017_c0), EC 6.2.1.20
   ATP + ACP + hexadecenoate -> PPi + AMP + 2 H+ + Hexadecenoyl-ACP  (cytosol_0)
   Genes: Paraburkholderia_fungorum_MAG_06__testmultiplegenomes.RAST.CDS.2305 or Paraburkholderia_fungorum_MAG_06__testmultiplegenomes.RAST.CDS.2304 or Paraburkholderia_fungorum_MAG_06__testmultiplegenomes.RAST.CDS.1609

11. laurate acyl carrier protein ligase (rxn08020_c0), EC 6.2.1.20
   ATP + ddca + ACP -> PPi + AMP + H+ + Dodecanoyl-ACP  (cytosol_0)
   Genes: Paraburkholderia_fungorum_MAG_06__testmultiplegenomes.RAST.CDS.2304 or Paraburkholderia_fungorum_MAG_06__testmultiplegenomes.RAST.CDS.1609 or Paraburkholderia_fungorum_MAG_06__testmultiplegenomes.RAST.CDS.2305

12. glycerol-3-phosphate acyltransferase (C12:0) (rxn08546_c0), EC 2.3.1.15
   Glycerol-3-phosphate + Dodecanoyl-ACP -> ACP + 1-dodecanoyl-sn-glycerol 3-phosphate  (cytosol_0)
   Genes: Paraburkholderia_fungorum_MAG_06__testmultiplegenomes.RAST.CDS.1609 or Paraburkholderia_fungorum_MAG_06__testmultiplegenomes.RAST.CDS.2304 or Paraburkholderia_fungorum_MAG_06__testmultiplegenomes.RAST.CDS.2305

13. acyl-[acyl-carrier-protein] synthetase  (n-C14:1) (rxn08015_c0), EC 6.2.1.20
   ATP + ACP + tetradecenoate -> PPi + AMP + 2 H+ + Tetradecenoyl-ACP  (cytosol_0)
   Genes: Paraburkholderia_fungorum_MAG_06__testmultiplegenomes.RAST.CDS.1609 or Paraburkholderia_fungorum_MAG_06__testmultiplegenomes.RAST.CDS.2304 or Paraburkholderia_fungorum_MAG_06__testmultiplegenomes.RAST.CDS.2305

14. glycerol-3-phosphate acyltransferase (C14:1) (rxn08548_c0), EC 2.3.1.15
   2 H+ + Glycerol-3-phosphate + Tetradecenoyl-ACP -> ACP + 1-tetradec-7-enoyl-sn-glycerol 3-phosphate  (cytosol_0)
   Genes: Paraburkholderia_fungorum_MAG_06__testmultiplegenomes.RAST.CDS.2305 or Paraburkholderia_fungorum_MAG_06__testmultiplegenomes.RAST.CDS.1609 or Paraburkholderia_fungorum_MAG_06__testmultiplegenomes.RAST.CDS.2304

15. [Acyl-carrier-protein] acetyltransferase (rxn12933_c0)
   ACP + Lauroyl-CoA -> CoA + Dodecanoyl-ACP  (cytosol_0)
   Genes: unknown gene

16. GramNegativeBiomass auto biomass (bio1)
   0.0472019 L-Tryptophan + 0.00280616 TPP + 0.352233 L-Valine + 0.00280616 Ca2+ + 0.179456 L-Serine + 0.0250106 core oligosaccharide lipid A + 0.00280616 CoA + 0.127801 L-Methionine + 0.0311453 Stearoylcardiolipin (B. subtilis) + 0.219088 L-Glutamine + 0.0792636 L-Histidine + 0.00280616 NADP + 0.00280616 fe3 + 0.00280616 Menaquinone 8 + 0.154519 L-Phenylalanine + 0.246697 L-Arginine + 0.00280616 2-Demethylmenaquinone 8 + 0.00280616 Zn2+ + 0.200831 L-Asparagine + 0.00280616 Mn2+ + 40.1102 ATP + 0.0250106 Peptidoglycan polymer (n subunits) + 0.00280616 Heme + 0.0761465 L-Cysteine + 0.200831 L-Aspartate + 0.00280616 Spermidine + 0.00280616 K+ + 0.0250106 Bactoprenyl diphosphate + 0.00280616 S-Adenosyl-L-methionine + 0.211073 L-Threonine + 0.0311453 phosphatidylethanolamine dioctadecanoyl + 0.00280616 Pyridoxal phosphate + 0.0121422 dATP + 0.00280616 Cl- + 0.0908319 UTP + 0.0841036 CTP + 0.0198952 dCTP + 0.00280616 Tetrahydrofolate + 0.285438 L-Lysine + 0.00280616 Ubiquinone-8 + 35.5403 H2O + Protein biosynthesis + 0.00280616 ACP + 0.00280616 Riboflavin + 0.00280616 NAD + 0.50987 Glycine + 0.120677 L-Tyrosine + DNA replication + 0.219088 L-Glutamate + 0.00280616 Calomide + 0.00280616 Mg + 0.00280616 Sulfate + 0.0198952 dGTP + 0.00280616 Putrescine + 0.0121422 TTP + 0.00280616 FAD + 0.00280616 GSH + 0.00280616 BIOT + 0.00280616 5-Methyltetrahydrofolate + RNA transcription + 0.00280616 Cu2+ + 0.00280616 Siroheme + 0.00280616 Fe2+ + 0.241799 L-Isoleucine + 0.375389 L-Leucine + 0.00280616 FMN + 0.184355 L-Proline + 0.135407 GTP + 0.00280616 10-Formyltetrahydrofolate + 0.0311453 Phosphatidylglycerol dioctadecanoyl + 0.00280616 Co2+ + 0.427934 L-Alanine + 0.00280616 UDP-N-acetylglucosamine -> 0.00280616 apo-ACP + 40 H+ + 0.484593 PPi + 0.00280616 Cobinamide + 0.00280616 Dimethylbenzimidazole + Biomass + 40 ADP + 39.9972 Phosphate + 0.0250106 Peptidoglycan polymer (n-1 subunits)  (cytosol_0)

17. Peptidoglycan subunit synthesis (rxn10199_c0)
   Undecaprenyl-diphospho-N-acetylmuramoyl--N-acetylglucosamine-L-ala-D-glu-meso-2-6-diaminopimeloyl-D-ala-D-ala + Peptidoglycan polymer (n-1 subunits) <-> Bactoprenyl diphosphate + Peptidoglycan polymer (n subunits)  (cytosol_0)
   Genes: Paraburkholderia_fungorum_MAG_06__testmultiplegenomes.RAST.CDS.1145

18. O16 antigen polymerase (periplasm) (rxn09023_c0)
   (O16 antigen)x2 undecaprenyl diphosphate + O16 antigen undecaprenyl diphosphate <-> Bactoprenyl diphosphate + (O16 antigen)x3 undecaprenyl diphosphate  (cytosol_0)
   Genes: Paraburkholderia_fungorum_MAG_06__testmultiplegenomes.RAST.CDS.1960

19. O16 antigen polymerase (periplasm) (rxn09022_c0)
   2 O16 antigen undecaprenyl diphosphate <-> Bactoprenyl diphosphate + (O16 antigen)x2 undecaprenyl diphosphate  (cytosol_0)
   Genes: Paraburkholderia_fungorum_MAG_06__testmultiplegenomes.RAST.CDS.1960

20. Lysophospholipase L1 (2-acylglycerophosphotidate, n-C14:1) (periplasm) (rxn08798_c0), EC 3.1.1.5
   H2O + 1-tetradec-7-enoyl-sn-glycerol 3-phosphate -> 2 H+ + Glycerol-3-phosphate + tetradecenoate  (cytosol_0)
   Genes: Paraburkholderia_fungorum_MAG_06__testmultiplegenomes.RAST.CDS.2374

21. glycerol-3-phosphate dehydrogenase (menaquinone-8) (rxn08557_c0), EC 1.1.99.5
   Glycerol-3-phosphate + Menaquinone 8 -> Glycerone-phosphate + Menaquinol 8  (cytosol_0)
   Genes: Paraburkholderia_fungorum_MAG_06__testmultiplegenomes.RAST.CDS.1437

22. fumarate reductase (rxn08527_c0), EC 1.3.99.1
   Fumarate + Menaquinol 8 <-> Succinate + Menaquinone 8  (cytosol_0)
   Genes: Paraburkholderia_fungorum_MAG_06__testmultiplegenomes.RAST.CDS.102 and Paraburkholderia_fungorum_MAG_06__testmultiplegenomes.RAST.CDS.103

23. fumarate reductase (rxn08528_c0), EC 1.3.99.1
   Fumarate + 2-Demethylmenaquinol 8 <-> Succinate + 2-Demethylmenaquinone 8  (cytosol_0)
   Genes: Paraburkholderia_fungorum_MAG_06__testmultiplegenomes.RAST.CDS.102 and Paraburkholderia_fungorum_MAG_06__testmultiplegenomes.RAST.CDS.103

24. quinone reductase (rxn08976_c0), EC 1.6.5.2, 1.6.5.3
   NADH + H+ + 2-Demethylmenaquinone 8 -> NAD + 2-Demethylmenaquinol 8  (cytosol_0)
   Genes: Paraburkholderia_fungorum_MAG_06__testmultiplegenomes.RAST.CDS.173

25. Glycolate oxidase (rxn08657_c0)
   Glycolate + 2-Demethylmenaquinone 8 -> Glyoxalate + 2-Demethylmenaquinol 8  (cytosol_0)
   Genes: Paraburkholderia_fungorum_MAG_06__testmultiplegenomes.RAST.CDS.1013 and Paraburkholderia_fungorum_MAG_06__testmultiplegenomes.RAST.CDS.1012 and Paraburkholderia_fungorum_MAG_06__testmultiplegenomes.RAST.CDS.1014

26. S-adenosylmethione:2-demethylmenaquinone methyltransferase (rxn10094_c0)
   S-Adenosyl-L-methionine + 2-Demethylmenaquinone 8 -> H+ + Menaquinone 8 + S-Adenosyl-homocysteine  (cytosol_0)
   Genes: unknown gene

27. NADH dehydrogenase (menaquinone-8 & 0 protons) (rxn08971_c0), EC 1.6.5.3
   NADH + H+ + Menaquinone 8 -> NAD + Menaquinol 8  (cytosol_0)
   Genes: Paraburkholderia_fungorum_MAG_06__testmultiplegenomes.RAST.CDS.173

28. Glycolate oxidase (rxn08656_c0)
   Glycolate + Menaquinone 8 -> Glyoxalate + Menaquinol 8  (cytosol_0)
   Genes: Paraburkholderia_fungorum_MAG_06__testmultiplegenomes.RAST.CDS.1014 and Paraburkholderia_fungorum_MAG_06__testmultiplegenomes.RAST.CDS.1012 and Paraburkholderia_fungorum_MAG_06__testmultiplegenomes.RAST.CDS.1013

29. isopentadecanoyl-CDPdiacylglycerol:sn-glycerol-3-phosphate 3-phosphatidyltransferase (rxn10262_c0), EC 2.7.8.5
   Glycerol-3-phosphate + CDP-1,2-diisopentadecanoylglycerol <-> CMP + Diisopentadecanoylphosphatidylglycerophosphate  (cytosol_0)
   Genes: Paraburkholderia_fungorum_MAG_06__testmultiplegenomes.RAST.CDS.1587

30. isopentadecanoyl-Phosphatidylglycerophosphate phosphohydrolase (rxn10268_c0), EC 3.1.3.27
   H2O + Diisopentadecanoylphosphatidylglycerophosphate -> Phosphate + H+ + Diisopentadecanoylphosphatidylglycerol  (cytosol_0)
   Genes: Paraburkholderia_fungorum_MAG_06__testmultiplegenomes.RAST.CDS.1353

31. Lysophospholipase L2 (2-acylglycerophosphotidate, n-C12:0) (rxn08817_c0), EC 3.1.1.5
   H2O + 2-dodecanoyl-sn-glycerol 3-phosphate <-> 2 H+ + Glycerol-3-phosphate + ddca  (cytosol_0)
   Genes: Paraburkholderia_fungorum_MAG_06__testmultiplegenomes.RAST.CDS.2374

32. Lysophospholipase L1 (2-acylglycerophosphotidate, n-C12:0) (periplasm) (rxn08796_c0), EC 3.1.1.5
   H2O + 1-dodecanoyl-sn-glycerol 3-phosphate <-> H+ + Glycerol-3-phosphate + ddca  (cytosol_0)
   Genes: Paraburkholderia_fungorum_MAG_06__testmultiplegenomes.RAST.CDS.2374

33. Lysophospholipase L2 (2-acylglycerophosphotidate, n-C18:1) (rxn08823_c0), EC 3.1.1.5
   H2O + 2-octadec-11-enoyl-sn-glycerol 3-phosphate <-> 2 H+ + Glycerol-3-phosphate + octadecenoate  (cytosol_0)
   Genes: Paraburkholderia_fungorum_MAG_06__testmultiplegenomes.RAST.CDS.2374

34. Lysophospholipase L1 (2-acylglycerophosphotidate, n-C18:1) (periplasm) (rxn08802_c0), EC 3.1.1.5
   H2O + 1-octadec-11-enoyl-sn-glycerol 3-phosphate <-> 2 H+ + Glycerol-3-phosphate + octadecenoate  (cytosol_0)
   Genes: Paraburkholderia_fungorum_MAG_06__testmultiplegenomes.RAST.CDS.2374

35. anteisopentadecanoyl-CDPdiacylglycerol:sn-glycerol-3-phosphate 3-phosphatidyltransferase (rxn10263_c0), EC 2.7.8.5
   Glycerol-3-phosphate + CDP-1,2-dianteisopentadecanoylglycerol <-> CMP + Dianteisopentadecanoylphosphatidylglycerophosphate  (cytosol_0)
   Genes: Paraburkholderia_fungorum_MAG_06__testmultiplegenomes.RAST.CDS.1587

36. anteisopentadecanoyl-Phosphatidylglycerophosphate phosphohydrolase (rxn10269_c0), EC 3.1.3.27
   H2O + Dianteisopentadecanoylphosphatidylglycerophosphate -> Phosphate + H+ + Dianteisopentadecanoylphosphatidylglycerol  (cytosol_0)
   Genes: Paraburkholderia_fungorum_MAG_06__testmultiplegenomes.RAST.CDS.1353

37. Lysophospholipase L1 (2-acylglycerophosphotidate, n-C16:0) (periplasm) (rxn08799_c0), EC 3.1.1.5
   H2O + 1-hexadecanoyl-sn-glycerol 3-phosphate <-> 2 H+ + Glycerol-3-phosphate + Palmitate  (cytosol_0)
   Genes: Paraburkholderia_fungorum_MAG_06__testmultiplegenomes.RAST.CDS.2374

38. Phosphatidylglycerol synthase (n-C16:0) (rxn09111_c0), EC 2.7.8.5
   Glycerol-3-phosphate + CDP-1,2-dihexadecanoylglycerol <-> CMP + Phosphatidylglycerophosphate dihexadecanoyl  (cytosol_0)
   Genes: Paraburkholderia_fungorum_MAG_06__testmultiplegenomes.RAST.CDS.1587

39. phosphatidylglycerol phosphate phosphatase (n-C16:0) (rxn09104_c0), EC 3.1.3.27
   H2O + Phosphatidylglycerophosphate dihexadecanoyl -> Phosphate + H+ + Phosphatidylglycerol dihexadecanoyl  (cytosol_0)
   Genes: Paraburkholderia_fungorum_MAG_06__testmultiplegenomes.RAST.CDS.1353

40. apolipoprotein N-acyltransferase (phosphatidylglycerol, periplasm) (rxn08120_c0)
   applipoprotein + Phosphatidylglycerol dihexadecanoyl <-> H+ + Lipoprotein + 2-Acyl-sn-glycero-3-phosphoglycerol hexadecanoyl  (cytosol_0)
   Genes: Paraburkholderia_fungorum_MAG_06__testmultiplegenomes.RAST.CDS.1420

41. apolipoprotein N-acyltransferase (phosphatidylethanolamine, periplasm) (rxn08119_c0)
   applipoprotein + phosphatidylethanolamine dihexadecanoyl <-> H+ + Lipoprotein + 2-Acyl-sn-glycero-3-phosphoethanolamine (n-C16:0)  (cytosol_0)
   Genes: Paraburkholderia_fungorum_MAG_06__testmultiplegenomes.RAST.CDS.1420

42. Lysophospholipase L2 (2-acylglycerophosphoethanolamine, n-C16:0) (rxn08841_c0), EC 3.1.1.5
   H2O + 2-Acyl-sn-glycero-3-phosphoethanolamine (n-C16:0) <-> H+ + Palmitate + Glycerophosphoethanolamine  (cytosol_0)
   Genes: Paraburkholderia_fungorum_MAG_06__testmultiplegenomes.RAST.CDS.2374

43. Lysophospholipase L2 (2-acylglycerophosphotidate, n-C16:0) (rxn08820_c0), EC 3.1.1.5
   H2O + 2-hexadecanoyl-sn-glycerol 3-phosphate <-> 2 H+ + Glycerol-3-phosphate + Palmitate  (cytosol_0)
   Genes: Paraburkholderia_fungorum_MAG_06__testmultiplegenomes.RAST.CDS.2374

44. Phosphatidylglycerol synthase (n-C18:1) (rxn09114_c0), EC 2.7.8.5
   Glycerol-3-phosphate + CDP-1,2-dioctadec-11-enoylglycerol <-> CMP + Phosphatidylglycerophosphate dioctadec-11-enoyl  (cytosol_0)
   Genes: Paraburkholderia_fungorum_MAG_06__testmultiplegenomes.RAST.CDS.1587

45. phosphatidylglycerol phosphate phosphatase (n-C18:1) (rxn09107_c0), EC 3.1.3.27
   H2O + Phosphatidylglycerophosphate dioctadec-11-enoyl -> Phosphate + H+ + Phosphatidylglycerol dioctadec-11-enoyl  (cytosol_0)
   Genes: Paraburkholderia_fungorum_MAG_06__testmultiplegenomes.RAST.CDS.1353

46. Lysophospholipase L2 (2-acylglycerophosphotidate, n-C18:0) (rxn08822_c0), EC 3.1.1.5
   H2O + 2-octadecanoyl-sn-glycerol 3-phosphate <-> 2 H+ + Glycerol-3-phosphate + ocdca  (cytosol_0)
   Genes: Paraburkholderia_fungorum_MAG_06__testmultiplegenomes.RAST.CDS.2374

47. Lysophospholipase L1 (2-acylglycerophosphotidate, n-C18:0) (periplasm) (rxn08801_c0), EC 3.1.1.5
   H2O + 1-octadecanoyl-sn-glycerol 3-phosphate <-> H+ + Glycerol-3-phosphate + ocdca  (cytosol_0)
   Genes: Paraburkholderia_fungorum_MAG_06__testmultiplegenomes.RAST.CDS.2374

48. isohexadecanoyl-CDPdiacylglycerol:sn-glycerol-3-phosphate 3-phosphatidyltransferase (rxn10264_c0), EC 2.7.8.5
   Glycerol-3-phosphate + CDP-1,2-diisohexadecanoylglycerol <-> CMP + Diisohexadecanoylphosphatidylglycerophosphate  (cytosol_0)
   Genes: Paraburkholderia_fungorum_MAG_06__testmultiplegenomes.RAST.CDS.1587

49. isohexadecanoyl-Phosphatidylglycerophosphate phosphohydrolase (rxn10270_c0), EC 3.1.3.27
   H2O + Diisohexadecanoylphosphatidylglycerophosphate -> Phosphate + H+ + Diisohexadecanoylphosphatidylglycerol  (cytosol_0)
   Genes: Paraburkholderia_fungorum_MAG_06__testmultiplegenomes.RAST.CDS.1353

50. Lysophospholipase L2 (2-acylglycerophosphotidate, n-C16:1) (rxn08821_c0), EC 3.1.1.5
   H2O + 2-hexadec-9-enoyl-sn-glycerol 3-phosphate <-> 2 H+ + Glycerol-3-phosphate + hexadecenoate  (cytosol_0)
   Genes: Paraburkholderia_fungorum_MAG_06__testmultiplegenomes.RAST.CDS.2374

51. Phosphatidylglycerol synthase (n-C18:0) (rxn09113_c0), EC 2.7.8.5
   Glycerol-3-phosphate + CDP-1,2-dioctadecanoylglycerol <-> CMP + Phosphatidylglycerophosphate dioctadecanoyl  (cytosol_0)
   Genes: Paraburkholderia_fungorum_MAG_06__testmultiplegenomes.RAST.CDS.1587

52. phosphatidylglycerol phosphate phosphatase (n-C18:0) (rxn09106_c0), EC 3.1.3.27
   H2O + Phosphatidylglycerophosphate dioctadecanoyl -> Phosphate + H+ + Phosphatidylglycerol dioctadecanoyl  (cytosol_0)
   Genes: Paraburkholderia_fungorum_MAG_06__testmultiplegenomes.RAST.CDS.1353

53. stearoyl-cardiolipin synthase (rxn10336_c0)
   2 Phosphatidylglycerol dioctadecanoyl -> Stearoylcardiolipin (B. subtilis) + Glycerol  (cytosol_0)
   Genes: unknown gene

54. Phosphatidylglycerol synthase (n-C14:1) (rxn09110_c0), EC 2.7.8.5
   Glycerol-3-phosphate + CDP-1,2-ditetradec-7-enoylglycerol <-> CMP + Phosphatidylglycerophosphate ditetradec-7-enoyl  (cytosol_0)
   Genes: Paraburkholderia_fungorum_MAG_06__testmultiplegenomes.RAST.CDS.1587

55. phosphatidylglycerol phosphate phosphatase (n-C14:1) (rxn09103_c0), EC 3.1.3.27
   H2O + Phosphatidylglycerophosphate ditetradec-7-enoyl -> Phosphate + H+ + Phosphatidylglycerol ditetradec-7-enoyl  (cytosol_0)
   Genes: Paraburkholderia_fungorum_MAG_06__testmultiplegenomes.RAST.CDS.1353

56. Lysophospholipase L2 (2-acylglycerophosphotidate, n-C14:0) (rxn08818_c0), EC 3.1.1.5
   H2O + 2-tetradecanoyl-sn-glycerol 3-phosphate <-> 2 H+ + Glycerol-3-phosphate + Myristic acid  (cytosol_0)
   Genes: Paraburkholderia_fungorum_MAG_06__testmultiplegenomes.RAST.CDS.2374

57. Glycerophosphodiester phosphodiesterase (Glycerophosphoserine) (rxn08668_c0), EC 3.1.4.46
   H2O + Glycerophosphoserine <-> L-Serine + H+ + Glycerol-3-phosphate  (cytosol_0)
   Genes: Paraburkholderia_fungorum_MAG_06__testmultiplegenomes.RAST.CDS.900

58. Phosphatidylserine syntase (n-C18:0) (rxn09210_c0), EC 2.7.8.8
   CDP-1,2-dioctadecanoylglycerol + L-Serine -> phosphatidylserine dioctadecanoyl + CMP + 2 H+  (cytosol_0)
   Genes: unknown gene

59. Phosphatidylserine decarboxylase (n-C18:0) (rxn09202_c0), EC 4.1.1.65
   2 H+ + phosphatidylserine dioctadecanoyl -> phosphatidylethanolamine dioctadecanoyl + CO2  (cytosol_0)
   Genes: unknown gene

60. anteisoheptadecanoyl-CDPdiacylglycerol:sn-glycerol-3-phosphate 3-phosphatidyltransferase (rxn10260_c0), EC 2.7.8.5
   Glycerol-3-phosphate + CDP-1,2-dianteisoheptadecanoylglycerol <-> CMP + Dianteisoheptadecanoylphosphatidylglycerophosphate  (cytosol_0)
   Genes: Paraburkholderia_fungorum_MAG_06__testmultiplegenomes.RAST.CDS.1587

61. anteisoheptadecanoyl-Phosphatidylglycerophosphate phosphohydrolase (rxn10266_c0), EC 3.1.3.27
   H2O + Dianteisoheptadecanoylphosphatidylglycerophosphate -> Phosphate + H+ + Dianteisoheptadecanoylphosphatidylglycerol  (cytosol_0)
   Genes: Paraburkholderia_fungorum_MAG_06__testmultiplegenomes.RAST.CDS.1353

62. Phosphatidylglycerol synthase (n-C14:0) (rxn09109_c0), EC 2.7.8.5
   Glycerol-3-phosphate + CDP-1,2-ditetradecanoylglycerol <-> CMP + Phosphatidylglycerophosphate ditetradecanoyl  (cytosol_0)
   Genes: Paraburkholderia_fungorum_MAG_06__testmultiplegenomes.RAST.CDS.1587

63. phosphatidylglycerol phosphate phosphatase (n-C14:0) (rxn09102_c0), EC 3.1.3.27
   H2O + Phosphatidylglycerophosphate ditetradecanoyl -> Phosphate + H+ + Phosphatidylglycerol ditetradecanoyl  (cytosol_0)
   Genes: Paraburkholderia_fungorum_MAG_06__testmultiplegenomes.RAST.CDS.1353

64. isoheptadecanoyl-CDPdiacylglycerol:sn-glycerol-3-phosphate 3-phosphatidyltransferase (rxn10259_c0), EC 2.7.8.5
   Glycerol-3-phosphate + CDP-1,2-diisoheptadecanoylglycerol <-> CMP + Diisoheptadecanoylphosphatidylglycerophosphate  (cytosol_0)
   Genes: Paraburkholderia_fungorum_MAG_06__testmultiplegenomes.RAST.CDS.1587

65. isoheptadecanoyl-Phosphatidylglycerophosphate phosphohydrolase (rxn10265_c0), EC 3.1.3.27
   H2O + Diisoheptadecanoylphosphatidylglycerophosphate -> Phosphate + H+ + Diisoheptadecanoylphosphatidylglycerol  (cytosol_0)
   Genes: Paraburkholderia_fungorum_MAG_06__testmultiplegenomes.RAST.CDS.1353

66. glycerol-3-phosphate acyltransferase (C16:0) (rxn08549_c0), EC 2.3.1.15
   2 H+ + Glycerol-3-phosphate + Palmitoyl-ACP -> ACP + 1-hexadecanoyl-sn-glycerol 3-phosphate  (cytosol_0)
   Genes: Paraburkholderia_fungorum_MAG_06__testmultiplegenomes.RAST.CDS.2305 or Paraburkholderia_fungorum_MAG_06__testmultiplegenomes.RAST.CDS.2304 or Paraburkholderia_fungorum_MAG_06__testmultiplegenomes.RAST.CDS.1609

67. Lysophospholipase L1 (2-acylglycerophosphotidate, n-C16:1) (periplasm) (rxn08800_c0), EC 3.1.1.5
   H2O + 1-hexadec-9-enoyl-sn-glycerol 3-phosphate <-> 2 H+ + Glycerol-3-phosphate + hexadecenoate  (cytosol_0)
   Genes: Paraburkholderia_fungorum_MAG_06__testmultiplegenomes.RAST.CDS.2374

68. isotetradecanoyl-CDPdiacylglycerol:sn-glycerol-3-phosphate 3-phosphatidyltransferase (rxn10261_c0), EC 2.7.8.5
   Glycerol-3-phosphate + CDP-1,2-diisotetradecanoylglycerol <-> CMP + Diisotetradecanoylphosphatidylglycerophosphate  (cytosol_0)
   Genes: Paraburkholderia_fungorum_MAG_06__testmultiplegenomes.RAST.CDS.1587

69. isotetradecanoyl-Phosphatidylglycerophosphate phosphohydrolase (rxn10267_c0), EC 3.1.3.27
   H2O + Diisotetradecanoylphosphatidylglycerophosphate -> Phosphate + H+ + Diisotetradecanoylphosphatidylglycerol  (cytosol_0)
   Genes: Paraburkholderia_fungorum_MAG_06__testmultiplegenomes.RAST.CDS.1353

70. Lysophospholipase L1 (2-acylglycerophosphotidate, n-C14:0) (periplasm) (rxn08797_c0), EC 3.1.1.5
   H2O + 1-tetradecanoyl-sn-glycerol 3-phosphate <-> H+ + Glycerol-3-phosphate + Myristic acid  (cytosol_0)
   Genes: Paraburkholderia_fungorum_MAG_06__testmultiplegenomes.RAST.CDS.2374

71. Phosphatidylglycerol synthase (n-C12:0) (rxn09108_c0), EC 2.7.8.5
   Glycerol-3-phosphate + CDP-1,2-didodecanoylglycerol <-> CMP + Phosphatidylglycerophosphate didodecanoyl  (cytosol_0)
   Genes: Paraburkholderia_fungorum_MAG_06__testmultiplegenomes.RAST.CDS.1587

72. phosphatidylglycerol phosphate phosphatase (n-C14:0) (rxn09101_c0), EC 3.1.3.27
   H2O + Phosphatidylglycerophosphate didodecanoyl -> Phosphate + H+ + Phosphatidylglycerol didodecanoyl  (cytosol_0)
   Genes: Paraburkholderia_fungorum_MAG_06__testmultiplegenomes.RAST.CDS.1353

73. Phosphatidylglycerol synthase (n-C16:1) (rxn09112_c0), EC 2.7.8.5
   Glycerol-3-phosphate + CDP-1,2-dihexadec-9-enoylglycerol <-> CMP + Phosphatidylglycerophosphate dihexadec-9-enoyl  (cytosol_0)
   Genes: Paraburkholderia_fungorum_MAG_06__testmultiplegenomes.RAST.CDS.1587

74. phosphatidylglycerol phosphate phosphatase (n-C16:1) (rxn09105_c0), EC 3.1.3.27
   H2O + Phosphatidylglycerophosphate dihexadec-9-enoyl -> Phosphate + H+ + Phosphatidylglycerol dihexadec-9-enoyl  (cytosol_0)
   Genes: Paraburkholderia_fungorum_MAG_06__testmultiplegenomes.RAST.CDS.1353

75. Lysophospholipase L2 (2-acylglycerophosphoethanolamine, n-C14:0) (rxn08839_c0), EC 3.1.1.5
   H2O + 2-Acyl-sn-glycero-3-phosphoethanolamine tetradecanoyl <-> H+ + Glycerophosphoethanolamine + Myristic acid  (cytosol_0)
   Genes: Paraburkholderia_fungorum_MAG_06__testmultiplegenomes.RAST.CDS.2374

76. Lysophospholipase L1 (2-acylglycerophosphoethanolamine, n-C16:1) (periplasm) (rxn08807_c0), EC 3.1.1.5
   H2O + 1-Acyl-sn-glycero-3-phosphoethanolamine hexadec-9-enoyl <-> H+ + Glycerophosphoethanolamine + hexadecenoate  (cytosol_0)
   Genes: Paraburkholderia_fungorum_MAG_06__testmultiplegenomes.RAST.CDS.2374

77. Lysophospholipase L2 (2-acylglycerophosphoethanolamine, n-C12:0) (rxn08838_c0), EC 3.1.1.5
   H2O + 2-Acyl-sn-glycero-3-phosphoethanolamine dodecanoyl <-> H+ + Glycerophosphoethanolamine + ddca  (cytosol_0)
   Genes: Paraburkholderia_fungorum_MAG_06__testmultiplegenomes.RAST.CDS.2374

78. Lysophospholipase L2 (2-acylglycerophosphoethanolamine, n-C18:1) (rxn08844_c0), EC 3.1.1.5
   H2O + 2-Acyl-sn-glycero-3-phosphoethanolamine octadec-11-enoyl <-> H+ + Glycerophosphoethanolamine + octadecenoate  (cytosol_0)
   Genes: Paraburkholderia_fungorum_MAG_06__testmultiplegenomes.RAST.CDS.2374

79. Lysophospholipase L2 (2-acylglycerophosphoethanolamine, n-C18:0) (rxn08843_c0), EC 3.1.1.5
   H2O + 2-Acyl-sn-glycero-3-phosphoethanolamine (n-C18:0) <-> H+ + Glycerophosphoethanolamine + ocdca  (cytosol_0)
   Genes: Paraburkholderia_fungorum_MAG_06__testmultiplegenomes.RAST.CDS.2374

80. Lysophospholipase L1 (2-acylglycerophosphoethanolamine, n-C14:0) (periplasm) (rxn08804_c0), EC 3.1.1.5
   H2O + 1-Acyl-sn-glycero-3-phosphoethanolamine tetradecanoyl <-> H+ + Glycerophosphoethanolamine + Myristic acid  (cytosol_0)
   Genes: Paraburkholderia_fungorum_MAG_06__testmultiplegenomes.RAST.CDS.2374

81. Lysophospholipase L1 (2-acylglycerophosphoethanolamine, n-C12:0) (periplasm) (rxn08803_c0), EC 3.1.1.5
   H2O + 1-Acyl-sn-glycero-3-phosphoethanolamine dodecanoyl <-> H+ + Glycerophosphoethanolamine + ddca  (cytosol_0)
   Genes: Paraburkholderia_fungorum_MAG_06__testmultiplegenomes.RAST.CDS.2374

82. Lysophospholipase L1 (2-acylglycerophosphoethanolamine, n-C16:0) (periplasm) (rxn08806_c0), EC 3.1.1.5
   H2O + 1-Acyl-sn-glycero-3-phosphoethanolamine hexadecanoyl <-> H+ + Palmitate + Glycerophosphoethanolamine  (cytosol_0)
   Genes: Paraburkholderia_fungorum_MAG_06__testmultiplegenomes.RAST.CDS.2374

83. Lysophospholipase L1 (2-acylglycerophosphoglycerol, n-C16:0) (periplasm) (rxn08813_c0), EC 3.1.1.5
   H2O + 1-Acyl-sn-glycero-3-phosphoglycerol hexadecanoyl <-> H+ + Palmitate + Glycerophosphoglycerol  (cytosol_0)
   Genes: Paraburkholderia_fungorum_MAG_06__testmultiplegenomes.RAST.CDS.2374

84. Lysophospholipase L2 (2-acylglycerophosphoglycerol, n-C16:0) (rxn08848_c0), EC 3.1.1.5
   H2O + 2-Acyl-sn-glycero-3-phosphoglycerol hexadecanoyl <-> H+ + Palmitate + Glycerophosphoglycerol  (cytosol_0)
   Genes: Paraburkholderia_fungorum_MAG_06__testmultiplegenomes.RAST.CDS.2374

85. Glycerophosphodiester phosphodiesterase (Glycerophosphoglycerol) (rxn08669_c0), EC 3.1.4.46
   H2O + Glycerophosphoglycerol -> H+ + Glycerol-3-phosphate + Glycerol  (cytosol_0)
   Genes: Paraburkholderia_fungorum_MAG_06__testmultiplegenomes.RAST.CDS.900

86. Lysophospholipase L1 (2-acylglycerophosphoglycerol, n-C16:1) (periplasm) (rxn08814_c0), EC 3.1.1.5
   H2O + 1-Acyl-sn-glycero-3-phosphoglycerol hexadec-9-enoyl <-> H+ + Glycerophosphoglycerol + hexadecenoate  (cytosol_0)
   Genes: Paraburkholderia_fungorum_MAG_06__testmultiplegenomes.RAST.CDS.2374

87. Lysophospholipase L2 (2-acylglycerophosphoglycerol, n-C12:0) (rxn08845_c0), EC 3.1.1.5
   H2O + 2-Acyl-sn-glycero-3-phosphoglycerol dodecanoyl <-> H+ + ddca + Glycerophosphoglycerol  (cytosol_0)
   Genes: Paraburkholderia_fungorum_MAG_06__testmultiplegenomes.RAST.CDS.2374

88. Lysophospholipase L1 (2-acylglycerophosphoglycerol, n-C12:0) (periplasm) (rxn08810_c0), EC 3.1.1.5
   H2O + 1-Acyl-sn-glycero-3-phosphoglycerol dodecanoyl <-> H+ + ddca + Glycerophosphoglycerol  (cytosol_0)
   Genes: Paraburkholderia_fungorum_MAG_06__testmultiplegenomes.RAST.CDS.2374

89. Lysophospholipase L1 (2-acylglycerophosphoglycerol, n-C18:0) (periplasm) (rxn08815_c0), EC 3.1.1.5
   H2O + 1-Acyl-sn-glycero-3-phosphoglycerol octadecanoyl <-> H+ + ocdca + Glycerophosphoglycerol  (cytosol_0)
   Genes: Paraburkholderia_fungorum_MAG_06__testmultiplegenomes.RAST.CDS.2374

90. Lysophospholipase L2 (2-acylglycerophosphoglycerol, n-C18:0) (rxn08850_c0), EC 3.1.1.5
   H2O + 2-Acyl-sn-glycero-3-phosphoglycerol octadecanoyl <-> H+ + ocdca + Glycerophosphoglycerol  (cytosol_0)
   Genes: Paraburkholderia_fungorum_MAG_06__testmultiplegenomes.RAST.CDS.2374

91. Lysophospholipase L1 (2-acylglycerophosphoglycerol, n-C14:1) (periplasm) (rxn08812_c0), EC 3.1.1.5
   H2O + 1-Acyl-sn-glycero-3-phosphoglycerol tetradec-7-enoyl <-> H+ + Glycerophosphoglycerol + tetradecenoate  (cytosol_0)
   Genes: Paraburkholderia_fungorum_MAG_06__testmultiplegenomes.RAST.CDS.2374

92. Lysophospholipase L2 (2-acylglycerophosphoglycerol, n-C14:0) (rxn08846_c0), EC 3.1.1.5
   H2O + 2-Acyl-sn-glycero-3-phosphoglycerol tetradecanoyl <-> H+ + Glycerophosphoglycerol + Myristic acid  (cytosol_0)
   Genes: Paraburkholderia_fungorum_MAG_06__testmultiplegenomes.RAST.CDS.2374

93. Lysophospholipase L2 (2-acylglycerophosphoglycerol, n-C18:1) (rxn08851_c0), EC 3.1.1.5
   H2O + 2-Acyl-sn-glycero-3-phosphoglycerol octadec-11-enoyl <-> H+ + Glycerophosphoglycerol + octadecenoate  (cytosol_0)
   Genes: Paraburkholderia_fungorum_MAG_06__testmultiplegenomes.RAST.CDS.2374

94. Lysophospholipase L1 (2-acylglycerophosphoglycerol, n-C14:0) (periplasm) (rxn08811_c0), EC 3.1.1.5
   H2O + 1-Acyl-sn-glycero-3-phosphoglycerol tetradecanoyl <-> H+ + Glycerophosphoglycerol + Myristic acid  (cytosol_0)
   Genes: Paraburkholderia_fungorum_MAG_06__testmultiplegenomes.RAST.CDS.2374

95. Lysophospholipase L1 (2-acylglycerophosphoglycerol, n-C18:1) (periplasm) (rxn08816_c0), EC 3.1.1.5
   H2O + 1-Acyl-sn-glycero-3-phosphoglycerol octadec-11-enoyl <-> H+ + Glycerophosphoglycerol + octadecenoate  (cytosol_0)
   Genes: Paraburkholderia_fungorum_MAG_06__testmultiplegenomes.RAST.CDS.2374

96. Lysophospholipase L2 (2-acylglycerophosphoglycerol, n-C16:1) (rxn08849_c0), EC 3.1.1.5
   H2O + 2-Acyl-sn-glycero-3-phosphoglycerol hexadec-9-enoyl <-> H+ + Glycerophosphoglycerol + hexadecenoate  (cytosol_0)
   Genes: Paraburkholderia_fungorum_MAG_06__testmultiplegenomes.RAST.CDS.2374

97. fatty-acid--CoA ligase (hexadecenoate), peroxisomal (rxn09450_c0)
   ATP + CoA + hexadecenoate -> PPi + AMP + Hexadecenoyl-CoA  (cytosol_0)
   Genes: Paraburkholderia_fungorum_MAG_06__testmultiplegenomes.RAST.CDS.1058 or Paraburkholderia_fungorum_MAG_06__testmultiplegenomes.RAST.CDS.1267 or Paraburkholderia_fungorum_MAG_06__testmultiplegenomes.RAST.CDS.621 or Paraburkholderia_fungorum_MAG_06__testmultiplegenomes.RAST.CDS.1712 or Paraburkholderia_fungorum_MAG_06__testmultiplegenomes.RAST.CDS.309

98. Lysophospholipase L2 (2-acylglycerophosphoethanolamine, n-C16:1) (rxn08842_c0), EC 3.1.1.5
   H2O + 2-Acyl-sn-glycero-3-phosphoethanolamine hexadec-9-enoyl <-> H+ + Glycerophosphoethanolamine + hexadecenoate  (cytosol_0)
   Genes: Paraburkholderia_fungorum_MAG_06__testmultiplegenomes.RAST.CDS.2374

99. Lysophospholipase L1 (2-acylglycerophosphoethanolamine, n-C14:1) (periplasm) (rxn08805_c0), EC 3.1.1.5
   H2O + 1-Acyl-sn-glycero-3-phosphoethanolamine tetradec-7-enoyl <-> H+ + Glycerophosphoethanolamine + tetradecenoate  (cytosol_0)
   Genes: Paraburkholderia_fungorum_MAG_06__testmultiplegenomes.RAST.CDS.2374

100. fatty-acid--CoA ligase (octadecenoate) (rxn09448_c0)
   ATP + CoA + octadecenoate -> PPi + AMP + Octadecenoyl-CoA  (cytosol_0)
   Genes: Paraburkholderia_fungorum_MAG_06__testmultiplegenomes.RAST.CDS.1267 or Paraburkholderia_fungorum_MAG_06__testmultiplegenomes.RAST.CDS.621 or Paraburkholderia_fungorum_MAG_06__testmultiplegenomes.RAST.CDS.1058 or Paraburkholderia_fungorum_MAG_06__testmultiplegenomes.RAST.CDS.309 or Paraburkholderia_fungorum_MAG_06__testmultiplegenomes.RAST.CDS.1712

101. DNA replication (rxn13783_c0)
   -> DNA replication  (cytosol_0)
   Genes: (Paraburkholderia_fungorum_MAG_06__testmultiplegenomes.RAST.CDS.1570 or Paraburkholderia_fungorum_MAG_06__testmultiplegenomes.RAST.CDS.2288) or (Paraburkholderia_fungorum_MAG_06__testmultiplegenomes.RAST.CDS.2352 and Paraburkholderia_fungorum_MAG_06__testmultiplegenomes.RAST.CDS.802 and Paraburkholderia_fungorum_MAG_06__testmultiplegenomes.RAST.CDS.88 and Paraburkholderia_fungorum_MAG_06__testmultiplegenomes.RAST.CDS.89 and Paraburkholderia_fungorum_MAG_06__testmultiplegenomes.RAST.CDS.87 and Paraburkholderia_fungorum_MAG_06__testmultiplegenomes.RAST.CDS.1374 and Paraburkholderia_fungorum_MAG_06__testmultiplegenomes.RAST.CDS.313) or Paraburkholderia_fungorum_MAG_06__testmultiplegenomes.RAST.CDS.186

102. aminopeptidase (rxn12637_c0), EC 3.4.13.18
   H2O + gly-asp-L <-> Glycine + L-Aspartate  (cytosol_0)
   Genes: Paraburkholderia_fungorum_MAG_06__testmultiplegenomes.RAST.CDS.1801 or Paraburkholderia_fungorum_MAG_06__testmultiplegenomes.RAST.CDS.2299 or Paraburkholderia_fungorum_MAG_06__testmultiplegenomes.RAST.CDS.1801

103. Gly-Phe aminopeptidase (rxn12846_c0), EC 3.4.11.2
   H2O + Gly-Phe <-> Glycine + L-Phenylalanine  (cytosol_0)
   Genes: Paraburkholderia_fungorum_MAG_06__testmultiplegenomes.RAST.CDS.1801 or Paraburkholderia_fungorum_MAG_06__testmultiplegenomes.RAST.CDS.2299 or Paraburkholderia_fungorum_MAG_06__testmultiplegenomes.RAST.CDS.1801

104. aminopeptidase (rxn12641_c0), EC 3.4.13.18
   H2O + L-alanylglycine <-> Glycine + L-Alanine  (cytosol_0)
   Genes: Paraburkholderia_fungorum_MAG_06__testmultiplegenomes.RAST.CDS.1801 or Paraburkholderia_fungorum_MAG_06__testmultiplegenomes.RAST.CDS.2299 or Paraburkholderia_fungorum_MAG_06__testmultiplegenomes.RAST.CDS.1801

105. Gly-Try aminopeptidase (rxn12847_c0), EC 3.4.11.2
   H2O + Gly-Tyr <-> Glycine + L-Tyrosine  (cytosol_0)
   Genes: Paraburkholderia_fungorum_MAG_06__testmultiplegenomes.RAST.CDS.1801 or Paraburkholderia_fungorum_MAG_06__testmultiplegenomes.RAST.CDS.2299 or Paraburkholderia_fungorum_MAG_06__testmultiplegenomes.RAST.CDS.1801

106. aminopeptidase (rxn12646_c0), EC 3.4.13.18
   H2O + Gly-Gln <-> Glycine + L-Glutamine  (cytosol_0)
   Genes: Paraburkholderia_fungorum_MAG_06__testmultiplegenomes.RAST.CDS.1801 or Paraburkholderia_fungorum_MAG_06__testmultiplegenomes.RAST.CDS.2299 or Paraburkholderia_fungorum_MAG_06__testmultiplegenomes.RAST.CDS.1801

107. Gly-Cys aminopeptidase (rxn12844_c0), EC 3.4.11.2
   H2O + Gly-Cys <-> Glycine + L-Cysteine  (cytosol_0)
   Genes: Paraburkholderia_fungorum_MAG_06__testmultiplegenomes.RAST.CDS.1801 or Paraburkholderia_fungorum_MAG_06__testmultiplegenomes.RAST.CDS.2299 or Paraburkholderia_fungorum_MAG_06__testmultiplegenomes.RAST.CDS.1801

108. methionyl aminopeptidase (rxn12634_c0)
   H2O + gly-glu-L <-> L-Glutamate + Glycine  (cytosol_0)
   Genes: Paraburkholderia_fungorum_MAG_06__testmultiplegenomes.RAST.CDS.1801 or Paraburkholderia_fungorum_MAG_06__testmultiplegenomes.RAST.CDS.2299 or Paraburkholderia_fungorum_MAG_06__testmultiplegenomes.RAST.CDS.1801

109. 10-Formyltetrahydrofolate:L-glutamate ligase (ADP-forming) (rxn01210_c0), EC 6.3.2.12, 6.3.2.17
   ATP + L-Glutamate + 10-Formyltetrahydrofolate -> ADP + Phosphate + H+ + 10-Formyl-THF-L-glutamate  (cytosol_0)
   Genes: Paraburkholderia_fungorum_MAG_06__testmultiplegenomes.RAST.CDS.122 and Paraburkholderia_fungorum_MAG_06__testmultiplegenomes.RAST.CDS.122